Gravitropism under normal or artificial gravity environments

Organism: Theobroma cacao
Source: Plant Reactome R-TCA-9826798; GO: gravitropism (GO:0009630)

Inferred computationally, by protein orthology, from the curated rice pathway; names of forms and residue numbers follow that pathway's proteins.

Part of: Responses to stimuli: abiotic stimuli and stresses
Contains the pathways:
- Regulation of seed germination and coleoptile growth under submergence and normal gravity environment
- Root gravitropism
- Shoot gravitropism: development, growth, and architecture of shoot in response to gravity

Participating genes (sub-pathways included) (131): TCM_000438, TCM_000451, TCM_001031, TCM_001714, TCM_002335, TCM_002492, TCM_004236, TCM_004275, TCM_004448, TCM_004965, TCM_004979, TCM_004983, TCM_005604, TCM_005605, TCM_005633, TCM_005639, TCM_006130, TCM_006637, TCM_006809, TCM_006856, TCM_007324, TCM_007603, TCM_007687, TCM_007714, TCM_009901, TCM_010831, TCM_010948, TCM_010981, TCM_011862, TCM_012333, TCM_014288, TCM_014798, TCM_014881, TCM_014892, TCM_015041, TCM_015083, TCM_015346, TCM_015424, TCM_015480, TCM_015612, TCM_015656, TCM_015919, TCM_016175, TCM_016176, TCM_016350, TCM_016426, TCM_016684, TCM_016685, TCM_016694, TCM_018366, TCM_018569, TCM_018621, TCM_020551, TCM_020700, TCM_021273, TCM_021684, TCM_022296, TCM_022491, TCM_023972, TCM_024630, TCM_024873, TCM_025269, TCM_025381, TCM_025805, TCM_025950, TCM_026599, TCM_026646, TCM_026702, TCM_026703, TCM_026706, TCM_026767, TCM_026853, TCM_027304, TCM_027305, TCM_027435, TCM_027810, TCM_029442, TCM_029533, TCM_029628, TCM_029690, TCM_030182, TCM_030183, TCM_030230, TCM_030827, TCM_030978, TCM_031955, TCM_032512, TCM_033453, TCM_033531, TCM_033816, TCM_033994, TCM_034083, TCM_034151, TCM_034384, TCM_034439, TCM_034627, TCM_034711, TCM_034810, TCM_034845, TCM_036200, TCM_036837, TCM_036913, TCM_036961, TCM_036963, TCM_037195, TCM_037245, TCM_037276, TCM_037310, TCM_037473, TCM_037687, TCM_039622, TCM_039821, TCM_040688, TCM_041175, TCM_041192, TCM_041195, TCM_041198, TCM_041588, TCM_041606, TCM_041904, TCM_042003, TCM_042163, TCM_042240, TCM_042280, TCM_042492, TCM_043154, TCM_043341, TCM_044478, TCM_044728, TCM_045598, TCM_046987
Oryza sativa Japonica Group genes: CPK13, CPK5, RBOHE, RBOHF